A KEGG organism pathway
Organism: Paenibacillus naphthalenovorans (Prokaryotes > Bacteria > Bacilli > Paenibacillus)
Derived from the reference map by orthology, which does not show that the pathway is active here.

[Reaction sequence 1]
Step 1: D-Galactose <=> alpha-D-Galactose (R10619, EC 5.1.3.3). Catalysed by aldose 1-epimerase: IJ22_05270.
Step 2: alpha-D-Galactose => alpha-D-Galactose 1-phosphate. ATP + alpha-D-Galactose <=> ADP + alpha-D-Galactose 1-phosphate (R01092, EC 2.7.1.6). Catalysed by galactokinase: IJ22_44330.
Step 3: alpha-D-Galactose 1-phosphate + UDP-glucose <=> UDP-alpha-D-galactose + D-Glucose 1-phosphate. UDP-glucose + alpha-D-Galactose 1-phosphate <=> D-Glucose 1-phosphate + UDP-alpha-D-galactose (R00955, EC 2.7.7.12). Catalysed by UDPglucose--hexose-1-phosphate uridylyltransferase: IJ22_44350.
Step 4: UDP-alpha-D-galactose <=> UDP-glucose. UDP-glucose <=> UDP-alpha-D-galactose (R00291, EC 5.1.3.2). Catalysed by UDP-glucose 4-epimerase: IJ22_15270, IJ22_27740, IJ22_44340.

[Further reactions]
- D-Galactonate => 2-Dehydro-3-deoxy-D-galactonate. D-Galactonate <=> 2-Dehydro-3-deoxy-D-galactonate + H2O (R03033, EC 4.2.1.6). Catalysed by galactonate dehydratase: IJ22_50800.
- 2-Dehydro-3-deoxy-D-galactonate => 2-Dehydro-3-deoxy-6-phospho-D-galactonate. ATP + 2-Dehydro-3-deoxy-D-galactonate <=> ADP + 2-Dehydro-3-deoxy-6-phospho-D-galactonate (R03387, EC 2.7.1.58). Catalysed by 2-dehydro-3-deoxygalactonokinase: IJ22_46400.
- D-Tagatose 6-phosphate <=> D-Tagatose 1,6-bisphosphate. D-Tagatose 6-phosphate + ATP <=> D-Tagatose 1,6-bisphosphate + ADP (R03236, EC 2.7.1.11). Catalysed by 6-phosphofructokinase 1: IJ22_06140.
- D-Tagatose 6-phosphate <=> D-Tagatose 1,6-bisphosphate. CTP + D-Tagatose 6-phosphate <=> CDP + D-Tagatose 1,6-bisphosphate (R03237, EC 2.7.1.11). Catalysed by 6-phosphofructokinase 1: IJ22_06140.
- D-Tagatose 6-phosphate <=> D-Tagatose 1,6-bisphosphate. UTP + D-Tagatose 6-phosphate <=> UDP + D-Tagatose 1,6-bisphosphate (R03238, EC 2.7.1.11). Catalysed by 6-phosphofructokinase 1: IJ22_06140.
- D-Tagatose 6-phosphate <=> D-Tagatose 1,6-bisphosphate. ITP + D-Tagatose 6-phosphate <=> IDP + D-Tagatose 1,6-bisphosphate (R03239, EC 2.7.1.11). Catalysed by 6-phosphofructokinase 1: IJ22_06140.
- alpha-D-Glucose <=> alpha-D-Glucose 6-phosphate. ATP + alpha-D-Glucose <=> ADP + alpha-D-Glucose 6-phosphate (R01786, EC 2.7.1.2). Catalysed by glucokinase: IJ22_40760.
- alpha-D-Galactosyl-(1->3)-1D-myo-inositol <=> D-Galactose + myo-Inositol. alpha-D-Galactosyl-(1->3)-1D-myo-inositol + H2O <=> myo-Inositol + D-Galactose (R01194, EC 3.2.1.22). Catalysed by alpha-galactosidase: IJ22_46670.
- Raffinose => Sucrose. Raffinose + H2O <=> D-Galactose + Sucrose (R01103, EC 3.2.1.22). Catalysed by alpha-galactosidase: IJ22_46670.
- Sucrose => D-Glucose + D-Fructose. Sucrose + H2O <=> D-Fructose + D-Glucose (R00801, EC 3.2.1.10, 3.2.1.20). Catalysed by oligo-1,6-glucosidase: IJ22_00200; alpha-glucosidase: IJ22_49680.
- Melibiose => D-Galactose + D-Glucose. Melibiose + H2O <=> D-Galactose + D-Glucose (R01101, EC 3.2.1.22). Catalysed by alpha-galactosidase: IJ22_46670.
- Stachyose => D-Galactose + Raffinose. Stachyose + H2O <=> Raffinose + D-Galactose (R03634, EC 3.2.1.22). Catalysed by alpha-galactosidase: IJ22_46670.
- D-Gal alpha 1->6D-Gal alpha 1->6D-Glucose => Melibiose + D-Galactose. D-Gal alpha 1->6D-Gal alpha 1->6D-Glucose + H2O <=> D-Galactose + Melibiose (R05549, EC 3.2.1.22). Catalysed by alpha-galactosidase: IJ22_46670.
- D-Glucose 1-phosphate <=> UDP-glucose. UTP + D-Glucose 1-phosphate <=> Diphosphate + UDP-glucose (R00289, EC 2.7.7.9). Catalysed by UTP--glucose-1-phosphate uridylyltransferase: IJ22_03270, IJ22_19880.
- D-Glucose 1-phosphate <=> alpha-D-Glucose 6-phosphate (R00959, EC 5.4.2.2). Catalysed by phosphoglucomutase: IJ22_42060; phosphomannomutase / phosphoglucomutase: IJ22_48990.
- 3-beta-D-Galactosyl-sn-glycerol <=> Glycerol + D-Galactose. 3-beta-D-Galactosyl-sn-glycerol + H2O <=> D-Galactose + Glycerol (R01104, EC 3.2.1.22). Catalysed by alpha-galactosidase: IJ22_46670.
- Epimelibiose <=> D-Mannose + D-Galactose. Epimelibiose + H2O <=> D-Mannose + D-Galactose (R01329, EC 3.2.1.22). Catalysed by alpha-galactosidase: IJ22_46670.
- Melibiitol <=> D-Sorbitol + D-Galactose. Melibiitol + H2O <=> D-Sorbitol + D-Galactose (R02926, EC 3.2.1.22). Catalysed by alpha-galactosidase: IJ22_46670.

Name of this pathway: Galactose metabolism - Paenibacillus naphthalenovorans
KEGG pathway pnp00052
Class: Metabolism > Carbohydrate metabolism

[Modules complete in this genome]
- Galactose degradation, Leloir pathway, galactose => alpha-D-glucose-1P (M00632)
- UDP-Gal biosynthesis, Gal => UDP-Gal (M00554)
